Chloroalkane and chloroalkene degradation in Megasphaera sp. BL7 & NM10 (metagenomic species pangenome msp_0197)
Subsystem of Gut microbiome atlas model msp_0197, a genome-scale metabolic model of Megasphaera sp. BL7 & NM10 (metagenomic species pangenome msp_0197). It holds 6 reactions.
The model file names no subsystems; reactions are grouped by the subsystem or pathway that their identifiers have in BiGG, VMH, KEGG or MetaCyc, so a group may be only a fragment of its pathway.

1. Chloroacetaldehyde:NAD+ oxidoreductase (rxn03598), EC 1.2.1.3
   H2O + NAD + 2-Chloroethanal → NADH + 2 H+ + Chloroacetic acid  (cytosol)

2. rxn06926, EC 1.18.6.1
   H2O + ATP + H+ + Ethyne + Reducedferredoxin ⇌ ADP + Phosphate + Ethylene + Oxidizedferredoxin  (cytosol)

3. trans-3-Chloro-2-propene-1-ol:NAD+ oxidoreductase (rxn14054), EC 1.1.1.1
   NAD + trans-3-Chloro-2-propene-1-ol ⇌ NADH + H+ + 3-Chloroallyl aldehyde  (cytosol)

4. rxn03552, EC 1.2.1.3
   H2O + 3-Chloroallyl aldehyde → 3 H+ + trans-3-Chloroacrylic acid  (cytosol)

5. cis-3-Chloro-2-propene-1-ol:NAD+ oxidoreductase (rxn14089), EC 1.1.1.1
   NAD + cis-3-Chloro-2-propene-1-ol ⇌ NADH + H+ + cis-3-Chloroallyl aldehyde  (cytosol)

6. rxn06890, EC 1.2.1.3
   H2O + cis-3-Chloroallyl aldehyde → 3 H+ + cis-3-Chloroacrylic acid  (cytosol)